Organism: Actinocatenispora comari. Proteins placed by automatic annotation (unreviewed entries).

Sub-pathway: sulfite from sulfate
Step 2 of 3: adenylyl-sulfate kinase (EC 2.7.1.25). Genes: cysC (NUM_41730, A0A8J4ACM8)
  adenosine 5'-phosphosulfate + ATP = 3'-phosphoadenylyl sulfate + ADP + H(+) [RHEA:24152]

Pathway: hydrogen sulfide biosynthesis (sulfur metabolism) in Actinocatenispora comari.
